Homologous recombination - Egretta garzetta (little egret)
KEGG pathway egz03440
Organism: Egretta garzetta (little egret) (Eukaryotes > Animals > Birds > other Neoaves)
The steps and any description are KEGG's general ones. This genome's genes are matched to them by orthology.
Only part of this genome's gene assignments is listed here.
Class: Genetic Information Processing > Replication and repair

[Interactions and regulation (reference wiring, genes placed by orthology)]
* ATM phosphorylates BRCA1.
* BRCA1 binds BRIP1, BARD1, RBBP8, 104134546 [PALB2] and ABRAXAS1.
* BRCA1 is linked to BRCA2 (relation type not given).
* RBBP8 binds MRE11.
* BRIP1 binds TOPBP1.
* 104134546 [PALB2] binds BRCA2.
* RAD50 binds MRE11 and RBBP8.
* RAD50 is linked to NBN (relation type not given).
* 104126856 [BABAM] binds BABAM2, BRCC3 and ABRAXAS1.
* 104126856 [BABAM] is linked to UIMC1 (relation type not given).
* SYCP3 inhibits BRCA2.

[Genes]
* PNPT1 (104128031): polyribonucleotide nucleotidyltransferase 1, mitochondrial [K00962; EC 2.7.7.8]
* CDK1 (104124647): cyclin-dependent kinase 1 isoform X1 [K02087; EC 2.7.11.22, 2.7.11.23]
* MCM5 (104134186): DNA replication licensing factor MCM5 [K02209; EC 5.6.2.3]
* MCM4 (104127678): DNA replication licensing factor MCM4 [K02212; EC 5.6.2.3]
* CHEK1 (104129228): serine/threonine-protein kinase Chk1 [K02216; EC 2.7.11.1]
* MCM2 (104126628): DNA replication licensing factor MCM2 [K02540; EC 5.6.2.3]
* MCM3 (104131438): DNA replication licensing factor MCM3 [K02541; EC 5.6.2.3]
* MCM6 (104129522): DNA replication licensing factor MCM6 [K02542; EC 5.6.2.3]
* RAD1 (104133919): cell cycle checkpoint protein RAD1 [K02830; EC 3.1.11.2]
* SSBP1 (118451701): single-stranded DNA-binding protein, mitochondrial [K03111]
* TOP3B (104128950): DNA topoisomerase 3-beta-1 [K03165; EC 5.6.2.1]
* TOP3A (104135758): DNA topoisomerase 3-alpha [K03165; EC 5.6.2.1]
* POLD3 (104126572): DNA polymerase delta subunit 3 isoform X1 [K03504]
* RAD51 (104130072): DNA repair protein RAD51 homolog 1 [K04482]
* ATM (104130058): LOW QUALITY PROTEIN: serine-protein kinase ATM [K04728; EC 2.7.11.1]
* ATR (104127113): LOW QUALITY PROTEIN: serine/threonine-protein kinase ATR [K06640; EC 2.7.11.1]
* CHEK2 (104122580): serine/threonine-protein kinase Chk2 [K06641; EC 2.7.11.1]
* RAD17 (104128345): cell cycle checkpoint protein RAD17 isoform X1 [K06662]
* RPA1 (104131935): replication protein A 70 kDa DNA-binding subunit [K07466]
* MLH1 (104128243): DNA mismatch repair protein Mlh1 isoform X1 [K08734]
* MSH6 (104134625): DNA mismatch repair protein Msh6 [K08737]
* BRCA2 (104131391): LOW QUALITY PROTEIN: breast cancer type 2 susceptibility protein [K08775]
* SLX4 (104121975): LOW QUALITY PROTEIN: structure-specific endonuclease subunit SLX4 [K10484]
* UBE2N (104132331): ubiquitin-conjugating enzyme E2 N [K10580; EC 2.3.2.23]
* HERC2 (104132372): E3 ubiquitin-protein ligase HERC2 [K10595; EC 2.3.2.26]
* BRCA1 (104134710): breast cancer type 1 susceptibility protein [K10605; EC 2.3.2.27]
* RAD18 (104121774): E3 ubiquitin-protein ligase RAD18 [K10627; EC 2.3.2.27]
* RNF8 (104124849): E3 ubiquitin-protein ligase RNF8 [K10667; EC 2.3.2.27]
* BARD1 (104124163): BRCA1-associated RING domain protein 1 [K10683]
* UBE2V2 (104127677): ubiquitin-conjugating enzyme E2 variant 2 isoform X1 [K10704]
* TOPBP1 (104127534): DNA topoisomerase 2-binding protein 1 isoform X1 [K10728]
* RPA2 (104132574): replication protein A 32 kDa subunit [K10739]
* DNA2 (104124612): LOW QUALITY PROTEIN: DNA replication ATP-dependent helicase/nuclease DNA2 [K10742; EC 5.6.2.3, 3.1.-.-]
* EXO1 (104131527): LOW QUALITY PROTEIN: exonuclease 1 [K10746; EC 3.1.-.-]
* MRE11 (104131715): double-strand break repair protein MRE11A [K10865]
* RAD50 (104133508): DNA repair protein RAD50 [K10866; EC 3.6.-.-]
* NBN (104125806): nibrin [K10867]
* RAD51B (104122071): DNA repair protein RAD51 homolog 2 [K10869]
* RAD51C (104121842): DNA repair protein RAD51 homolog 3 isoform X2 [K10870]
* RAD51D (104131813): DNA repair protein RAD51 homolog 4 [K10871]
* RAD52 (104129745): DNA repair protein RAD52 homolog isoform X2 [K10873]
* RAD54L (104126278): DNA repair and recombination protein RAD54-like [K10875; EC 5.6.2.-]
* RAD54B (104125856): DNA repair and recombination protein RAD54B [K10877; EC 5.6.2.-]
* XRCC2 (104131000): DNA repair protein XRCC2 [K10879]
* XRCC3 (104130010): DNA repair protein XRCC3 isoform X1 [K10880]
* EME1 (104125343): crossover junction endonuclease EME1 [K10882; EC 3.1.22.-]
* FANCM (104131708): Fanconi anemia group M protein [K10896]
* 104134546: partner and localizer of BRCA2 [K10897]
* WRN (104134361): Werner syndrome ATP-dependent helicase [K10900; EC 5.6.2.4]
* BLM (104122473): Bloom syndrome protein [K10901; EC 5.6.2.4]
* RECQL5 (104125319): ATP-dependent DNA helicase Q5 [K10902; EC 5.6.2.4]
* HUS1 (104125963): checkpoint protein HUS1 [K10903]
* ATRIP (104124340): ATR-interacting protein [K10905]
* RMI1 (104135553): recQ-mediated genome instability protein 1 [K10990]
* RTEL1 (104122640): regulator of telomere elongation helicase 1 [K11136; EC 5.6.2.3]
* 104122601: histone H2A.Z [K11251]
* 104128849: histone H2A-IV [K11251]
* 104133965: late histone H2A.2.2-like [K11251]
* PDS5A (104128469): sister chromatid cohesion protein PDS5 [K11267]
* PDS5B (104131660): sister chromatid cohesion protein PDS5 [K11267]
* 104134221: histone H1/5 [K11275]
* BRCC3 (104124805): lys-63-specific deubiquitinase BRCC36 isoform X1 [K11864; EC 3.4.19.-]
* BABAM2 (104135631): BRISC and BRCA1-A complex member 2 isoform X1 [K12173]
* PIF1 (104125518): ATP-dependent DNA helicase PIF1 [K15255; EC 5.6.2.3]
* GEN1 (104128935): flap endonuclease GEN homolog 1 isoform X1 [K15338; EC 3.1.-.-]
* BRIP1 (104121836): Fanconi anemia group J protein [K15362; EC 5.6.2.3]
* PIAS4 (104124350): E3 SUMO-protein ligase PIAS4 [K16065; EC 2.3.2.27]
* SYCP3 (104135577): synaptonemal complex protein 3 [K19528]
* RBBP8 (104134129): DNA endonuclease RBBP8 [K20773; EC 3.1.-.-]
* ABRAXAS1 (104127332): BRCA1-A complex subunit Abraxas 1 isoform X2 [K20774]
* UIMC1 (104128863): BRCA1-A complex subunit RAP80 isoform X4 [K20775]
* 104126856: uncharacterized protein LOC104126856 [K20776]
* RNF168 (104131284): E3 ubiquitin-protein ligase RNF168 [K20779; EC 2.3.2.31]
* 104135273: mediator of DNA damage checkpoint protein 1-like [K20780]
* TP53BP1 (104125989): tumor suppressor p53-binding protein 1 [K20915]
* 104134440: E3 SUMO-protein ligase NSE2 [K22756; EC 2.3.2.-]
* FIGNL1 (104126198): fidgetin-like protein 1 [K22766; EC 5.6.2.-]
* SMC5 (104123220): structural maintenance of chromosomes protein 5 [K22803]
* SMC6 (104128934): structural maintenance of chromosomes protein 6 isoform X2 [K22804]
* SPIDR (104126875): DNA repair-scaffolding protein isoform X1 [K22806]
* NSMCE1 (104131348): non-structural maintenance of chromosomes element 1 homolog [K22817; EC 2.3.2.27]
* 104128552: non-structural maintenance of chromosomes element 3 homolog [K22823]
* NSMCE4A (104123676): non-structural maintenance of chromosomes element 4 homolog A [K22825]
* ZSWIM7 (104121910): zinc finger SWIM domain-containing protein 7 isoform X1 [K25770]
* SLF1 (104135911): SMC5-SMC6 complex localization factor protein 1 [K26126]
* SLF2 (104125630): SMC5-SMC6 complex localization factor protein 2 isoform X1 [K26127]
